Propanoate metabolism in Hominisplanchenecus faecis
Subsystem of 2885351.3 (emmamglass/ProbioticsAndWomensHealth), a genome-scale metabolic model of Hominisplanchenecus faecis. It holds 7 reactions and 8 genes.
The model file names no subsystems; reactions are grouped by the subsystem or pathway that their identifiers have in BiGG, VMH, KEGG or MetaCyc, so a group may be only a fragment of its pathway.
Identifiers like bpro:PMF13cell1_01669 are KEGG genes, often of other species, which seem to stand in for this genome's matching genes.

1. 2-Hydroxybutyrate:NAD+ oxidoreductase (rxn00741_c), EC 1.1.1.27
   2-Hydroxybutyrate + NAD ⇌ NADH + H+ + 2-Oxobutyrate  (cytosol)
   Genes: bpro:PMF13cell1_01669

2. 2-Oxobutanoate formate lyase (rxn35425_c), EC 2.3.1.-, 2.3.1.54
   2-Oxobutyrate + CoA ⇌ Propionyl-CoA + Formate  (cytosol)
   Genes: rgn:RGna_15515

3. PTAALT-RXN (rxn28107_c), EC 2.3.1.-, 2.3.1.222, 2.3.1.8
   Phosphate + Propionyl-CoA ⇌ CoA + Propionyl phosphate  (cytosol)
   Genes: rob:CK5_24860

4. ATP:propanoate phosphotransferase (rxn28091_c), EC 2.7.2.1, 2.7.2.15
   Propionate + ATP ⇌ Propionyl phosphate + ADP  (cytosol)
   Genes: rix:RO1_22690

5. Propane-1,2-diol:NAD+ oxidoreductase (rxn01615_c), EC 1.1.1.77
   1,2-Propanediol + NAD ⇌ L-Lactaldehyde + NADH + H+  (cytosol)
   Genes: rob:CK5_32750

6. Malonyl-Coa:Pyruvate Carboxytransferase (rxn00258_c), EC 2.1.3.1
   Pyruvate + Malonyl-CoA ⇌ Acetyl-CoA + Oxaloacetate  (cytosol)
   Genes: ars:ADJ73_02380

7. Glycerone-Phosphate Phosphate-Lyase (Methylglyoxal-Forming) (rxn00748_c), EC 4.2.3.3
   Glycerone-phosphate → Phosphate + 2-Oxopropanal  (cytosol)
   Genes: bpro:PMF13cell1_04151 or rix:RO1_14520